Caprolactam degradation - Paraburkholderia caledonica
KEGG pathway pcj00930
Organism: Paraburkholderia caledonica (Prokaryotes > Bacteria > Betaproteobacteria > Paraburkholderia)
Derived from the reference map by orthology, which does not show that the pathway is active here.
Only part of this genome's gene assignments is listed here.
Class: Metabolism > Xenobiotics biodegradation and metabolism

## Reactions
- epsilon-Caprolactone => 6-Hydroxyhexanoic acid. epsilon-Caprolactone + H2O <=> 6-Hydroxyhexanoic acid (R03751, EC 3.1.1.83). Catalysed by epsilon-lactone hydrolase: CUJ87_01815.
- 6-Hydroxyhexanoic acid => Adipate semialdehyde. 6-Hydroxyhexanoic acid + NADP+ <=> Adipate semialdehyde + NADPH + H+ (R05231, EC 1.1.1.2). Catalysed by alcohol dehydrogenase (NADP+): CUJ87_05050.
- 5-Carboxy-2-pentenoyl-CoA => (3S)-3-Hydroxyadipyl-CoA. 5-Carboxy-2-pentenoyl-CoA + H2O <=> (3S)-3-Hydroxyadipyl-CoA (R06942, EC 4.2.1.17). Catalysed by enoyl-CoA hydratase: CUJ87_15195.
